Organism: Treponema brennaborense DSM 12168. Proteins placed by automatic annotation (unreviewed entries).

Sub-pathway: L-serine from 3-phospho-D-glycerate
Step 1 of 3: phosphoglycerate dehydrogenase (EC 1.1.1.95); 2-oxoglutarate reductase (EC 1.1.1.399). Genes: Trebr_2217 (F4LL54)
  (2R)-3-phosphoglycerate + NAD(+) = 3-phosphooxypyruvate + NADH + H(+) [RHEA:12641]
  (R)-2-hydroxyglutarate + NAD(+) = 2-oxoglutarate + NADH + H(+) [RHEA:49612]
Step 2 of 3: phosphoserine transaminase (EC 2.6.1.52). Genes: serC (Trebr_2216, F4LL53)
  O-phospho-L-serine + 2-oxoglutarate = 3-phosphooxypyruvate + L-glutamate [RHEA:14329]
  4-(phosphooxy)-L-threonine + 2-oxoglutarate = (R)-3-hydroxy-2-oxo-4-phosphooxybutanoate + L-glutamate [RHEA:16573]

Pathway: L-serine biosynthesis (amino-acid biosynthesis) in Treponema brennaborense DSM 12168.
